# Autophagy - other - Cyphomyrmex costatus
KEGG pathway ccoa04136
Organism: Cyphomyrmex costatus (Eukaryotes > Animals > Insects > Hymenoptera)
Derived from the reference map by orthology, which does not show that the pathway is active here.
Only part of this genome's gene assignments is listed here.
Class: Cellular Processes > Transport and catabolism

## Interactions and regulation (reference wiring, genes placed by orthology)
- Key: -> activation, -| inhibition, => induced expression, =| repressed expression, --- binding, -+- dissociation, ..> indirect effect, -/- lost interaction, ... state change.
- raptor --- Tor
- Tor --- Lst8
- the complex of raptor + Tor + Lst8 -| the complex of Atg1 + Atg13 + Atg101 (phosphorylation)
- the complex of raptor + Tor + Lst8 -> Tap42
- Tap42 -> mts
- mts -| the complex of Atg1 + Atg13 + Atg101 (dephosphorylation)
- Atg1 -> Atg13
- Atg13 --- Atg101
- Pi3K59F -> 1-Phosphatidyl-D-myo-inositol (phosphorylation)
- Atg10 -> Atg12
- Atg5 --- Atg12
- 108777316 [ATG16L1] --- the complex of Atg12 + Atg5
- the complex of 108777316 [ATG16L1] + Atg12 + Atg5 -> Atg8a (indirect effect)
- the complex of 108777316 [ATG16L1] + Atg12 + Atg5 -> Atg3
- Atg3 -> Atg8a
- Atg7 -> Atg12; Atg8a

## Genes
- Pi3K59F (108774002): phosphatidylinositol 3-kinase [K00914; EC 2.7.1.137]
- mts (108771613): serine/threonine-protein phosphatase 2A catalytic subunit [K04382; EC 3.1.3.16]
- Tor (108781665): serine/threonine-protein kinase mTOR [K07203; EC 2.7.11.1]
- raptor (108780882): regulatory associated protein of mTOR [K07204]
- Lst8 (108781306): target of rapamycin complex subunit LST8 [K08266]
- Atg1 (108780182): serine/threonine-protein kinase ULK2 [K08269; EC 2.7.11.1]
- Atg13 (108774298): autophagy-related protein 13 [K08331]
- Vps15 (108774720): phosphoinositide 3-kinase regulatory subunit 4 [K08333; EC 2.7.11.1]
- Atg6 (108774690): beclin [K08334]
- Atg12 (108774123): ubiquitin-like protein ATG12 [K08336]
- Atg7 (108776298): ubiquitin-like modifier-activating enzyme ATG7 [K08337]
- Atg5 (108782395): autophagy-related protein 5 [K08339]
- Atg8a (108774141): GABA(A) receptor-associated protein [K08341]
- Atg3 (108774033): ubiquitin-like-conjugating enzyme ATG3 [K08343]
- Tap42 (108777181): immunoglobulin-binding protein 1 [K17606]
- Atg10 (108773040): ubiquitin-like-conjugating enzyme ATG10 [K17888]
- 108777316: autophagy-related protein 16-1 [K17890]
- Atg2 (108778471): autophagy-related protein 2 [K17906]
- Atg9 (108775625): autophagy-related protein 9 [K17907]
- Atg18a (108777337): autophagy-related protein 18 [K17908]
- Atg101 (108780256): autophagy-related protein 101 [K19730]
